A KEGG organism pathway
Organism: Pandoraea apista (Prokaryotes > Bacteria > Betaproteobacteria > Pandoraea)
The steps and any description are KEGG's general ones. This genome's genes are matched to them by orthology.

## Reactions
* L-Asparaginyl-tRNA(Asn) => L-Aspartyl-tRNA(Asn). L-Asparaginyl-tRNA(Asn) + L-Glutamate + Orthophosphate + ADP <=> L-Aspartyl-tRNA(Asn) + L-Glutamine + ATP + H2O (R04212, EC 6.3.5.6). Catalysed by aspartyl-tRNA(Asn)/glutamyl-tRNA(Gln) amidotransferase subunit A: SG18_00780, SG18_09860, SG18_13650; aspartyl-tRNA(Asn)/glutamyl-tRNA(Gln) amidotransferase subunit B: gatB (SG18_09870); aspartyl-tRNA(Asn)/glutamyl-tRNA(Gln) amidotransferase subunit C: SG18_09855.
* Glutaminyl-tRNA => L-Glutamyl-tRNA(Gln). Glutaminyl-tRNA + L-Glutamate + Orthophosphate + ADP <=> L-Glutamyl-tRNA(Gln) + L-Glutamine + ATP + H2O (R03905, EC 6.3.5.7). Catalysed by aspartyl-tRNA(Asn)/glutamyl-tRNA(Gln) amidotransferase subunit A: SG18_00780, SG18_09860, SG18_13650; aspartyl-tRNA(Asn)/glutamyl-tRNA(Gln) amidotransferase subunit B: gatB; aspartyl-tRNA(Asn)/glutamyl-tRNA(Gln) amidotransferase subunit C: SG18_09855.
* L-Glutamate => L-Glutamyl-tRNA(Glu). tRNA(Glu) + L-Glutamate + ATP <=> L-Glutamyl-tRNA(Glu) + Diphosphate + AMP (R05578, EC 6.1.1.17). Catalysed by glutamyl-tRNA synthetase: SG18_17085.

## Other genes on the map
* SG18_01435: tRNA-Ala [K14218]
* SG18_02425: tRNA-Ala [K14218]
* SG18_06170: tRNA-Ala [K14218]
* SG18_06670: tRNA-Ala [K14218]
* SG18_07500: tRNA-Ala [K14218]
* SG18_07905: tRNA-Ala [K14218]
* SG18_22945: tRNA-Ala [K14218]
* SG18_01650: tRNA-Arg [K14219]
* SG18_01655: tRNA-Arg [K14219]
* SG18_02685: tRNA-Arg [K14219]
* SG18_08150: tRNA-Arg [K14219]
* SG18_24085: tRNA-Arg [K14219]
* SG18_04335: tRNA-Asn [K14220]
* SG18_04340: tRNA-Asn [K14220]
* SG18_21610: tRNA-Asp [K14221]
* SG18_22930: tRNA-Asp [K14221]
* SG18_22935: tRNA-Asp [K14221]
* SG18_04090: tRNA-Cys [K14222]
* SG18_11570: tRNA-Gln [K14223]
* SG18_01430: tRNA-Glu [K14224]
* SG18_06665: tRNA-Glu [K14224]
* SG18_22940: tRNA-Glu [K14224]
* SG18_04095: tRNA-Gly [K14225]
* SG18_04100: tRNA-Gly [K14225]
* SG18_04725: tRNA-Gly [K14225]
* SG18_07475: tRNA-Gly [K14225]
* SG18_17565: tRNA-His [K14226]
* SG18_02430: tRNA-Ile [K14227]
* SG18_06175: tRNA-Ile [K14227]
* SG18_07505: tRNA-Ile [K14227]
* SG18_03920: tRNA-Leu [K14228]
* SG18_09220: tRNA-Leu [K14228]
* SG18_14895: tRNA-Leu [K14228]
* SG18_16715: tRNA-Leu [K14228]
* SG18_18350: tRNA-Leu [K14228]
* SG18_18365: tRNA-Leu [K14228]
* SG18_22170: tRNA-Leu [K14228]
* SG18_15810: tRNA-Lys [K14229]
* SG18_17735: tRNA-Lys [K14229]
* SG18_17740: tRNA-Lys [K14229]
* SG18_17745: tRNA-Lys [K14229]
* SG18_02495: tRNA-Met [K14230]
* SG18_05385: tRNA-Met [K14230]
* SG18_17545: tRNA-Met [K14230]
* SG18_17950: tRNA-Met [K14230]
* SG18_23810: tRNA-Met [K14230]
* SG18_09800: tRNA-Phe [K14231]
* SG18_00355: tRNA-Pro [K14232]
* SG18_05985: tRNA-Pro [K14232]
* SG18_22550: tRNA-Pro [K14232]
* SG18_13480: tRNA-Ser [K14233]
* SG18_17150: tRNA-Ser [K14233]
* SG18_23215: tRNA-Ser [K14233]
* SG18_24465: tRNA-Ser [K14233]
* SG18_00895: tRNA-Thr [K14234]
* SG18_06805: tRNA-Thr [K14234]
* SG18_07470: tRNA-Thr [K14234]
* SG18_07460: tRNA-Trp [K14235]
* SG18_07480: tRNA-Tyr [K14236]
* SG18_00580: tRNA-Val [K14237]
* SG18_10615: tRNA-Val [K14237]
* SG18_21615: tRNA-Val [K14237]
* SG18_22760: tRNA-Val [K14237]
* SG18_15595: tRNA-Sec [K14238]

This pathway is Aminoacyl-tRNA biosynthesis - Pandoraea apista.
KEGG pathway papi00970
Class: Genetic Information Processing > Translation
